Organism: Tremella mesenterica. Proteins placed by automatic annotation (unreviewed entries).

Sub-pathway: (R)-mevalonate from acetyl-CoA
Step 3 of 3: hydroxymethylglutaryl-CoA reductase (NADPH) (EC 1.1.1.34). Genes: M231_03112 (A0A4Q1BP88)
  (R)-mevalonate + 2 NADP(+) + CoA = (3S)-3-hydroxy-3-methylglutaryl-CoA + 2 NADPH + 2 H(+) [RHEA:15989]

Pathway: (R)-mevalonate biosynthesis (metabolic intermediate biosynthesis) in Tremella mesenterica.
